Plant reproduction > flowering > autonomous floral-promotion pathway > flowering time factor (FY)
Physcomitrium patens, MapMan bin assignment (MapMan store resource 542)

Identifier: 28.1.2.3
Parent bin: Plant reproduction > flowering > autonomous floral-promotion pathway

Genes assigned to this bin (1):
- pp3c16_16500v3.1
